Receptor: fzd5+lrp6
Organism: Danio rerio

Ligands in cell-cell communication lists:
- wnt1 (Protein Wnt-1): listed by CellChatDB; WNT signalling; secreted signaling; KEGG: mmu04310; PMID 23209147
- wnt10a (Protein Wnt-10a): listed by CellChatDB; WNT signalling; secreted signaling; KEGG: mmu04310; PMID 23209147
- wnt10b (Protein Wnt-10b): listed by CellChatDB; WNT signalling; secreted signaling; KEGG: mmu04310; PMID 23209147
- wnt16: listed by CellChatDB; WNT signalling; secreted signaling; KEGG: mmu04310; PMID 23209147
- wnt2 (Protein Wnt-2): listed by CellChatDB; WNT signalling; secreted signaling; KEGG: mmu04310; PMID 23209147
- wnt2bb: listed by CellChatDB; WNT signalling; secreted signaling; KEGG: mmu04310; PMID 23209147
- wnt3: listed by CellChatDB; WNT signalling; secreted signaling; KEGG: mmu04310; PMID 23209147
- wnt3a: listed by CellChatDB; WNT signalling; secreted signaling; KEGG: mmu04310; PMID 23209147
- wnt4: listed by CellChatDB; WNT signalling; secreted signaling; KEGG: mmu04310; PMID 23209147
- wnt6b: listed by CellChatDB; WNT signalling; secreted signaling; KEGG: mmu04310; PMID 23209147
- wnt7aa: listed by CellChatDB; WNT signalling; secreted signaling; KEGG: mmu04310; PMID 23209147
- wnt7ab: listed by CellChatDB; WNT signalling; secreted signaling; KEGG: mmu04310; PMID 23209147
- wnt7ba: listed by CellChatDB; WNT signalling; secreted signaling; KEGG: mmu04310; PMID 23209147
- wnt7bb: listed by CellChatDB; WNT signalling; secreted signaling; KEGG: mmu04310; PMID 23209147
- wnt8a (Protein Wnt-8a): listed by CellChatDB; WNT signalling; secreted signaling; KEGG: mmu04310; PMID 23209147
- wnt8b (Protein Wnt-8b): listed by CellChatDB; WNT signalling; secreted signaling; KEGG: mmu04310; PMID 23209147
- wnt9a: listed by CellChatDB; WNT signalling; secreted signaling; KEGG: mmu04310; PMID 23209147
- wnt9b: listed by CellChatDB; WNT signalling; secreted signaling; KEGG: mmu04310; PMID 23209147